AMP biosynthesis via salvage pathway in Nocardioides eburneiflavus

Class: Purine metabolism. Proteins placed by automatic annotation (unreviewed entries).

Sub-pathway: AMP from ADP
Step 1 of 1: adenylate kinase (EC 2.7.4.3). Genes: adk (EXE59_10520, A0A4Z1CK91)
  AMP + ATP = 2 ADP [RHEA:12973]

Sub-pathway: AMP from adenine
Step 1 of 1: adenine phosphoribosyltransferase (EC 2.4.2.7). Genes: apt (EXE59_20250, A0A4Z1CMV8)
  AMP + diphosphate = 5-phospho-alpha-D-ribose 1-diphosphate + adenine [RHEA:16609]
